DUMP biosynthesis in Hermanssonia centrifuga

Class: Pyrimidine metabolism. Proteins placed by automatic annotation (unreviewed entries).

Sub-pathway: dUMP from dCTP (dUTP route)
Step 2 of 2: dUTP diphosphatase (EC 3.6.1.23). Genes: PHLCEN_2v10769 (A0A2R6NM60), PHLCEN_2v3229 (A0A2R6QXL6), EW026_g916 (A0A4S4KT83)
  dUTP + H2O = dUMP + diphosphate + H(+) [RHEA:10248]
